Sucrose metabolism in Kalanchoe fedtschenkoi

Class: Glycan biosynthesis. Proteins placed by automatic annotation (unreviewed entries).

Other members. Genes: Kaladp0011s0119.v1.1 (A0A7N0SWH7), Kaladp0040s0083.v1.1 (A0A7N0TLU1), Kaladp0043s0009.v1.1 (A0A7N0TQY8), Kaladp0824s0007.v1.1 (A0A7N0VIM2), Kaladp1319s0040.v1.1 (A0A7N0VNL8), Kaladp0032s0165.v1.1 (A0A7N0ZTA1)
